A KEGG organism pathway
Organism: Muribaculum gordoncarteri (Prokaryotes > Bacteria > Bacteroidota > Muribaculum)
Derived from the reference map by orthology, which does not show that the pathway is active here.

## Genes
* E7746_05610: long-chain fatty acid--CoA ligase [K01897; EC 6.2.1.3]
* E7746_09615: long-chain fatty acid--CoA ligase [K01897; EC 6.2.1.3]
* E7746_10270: long-chain fatty acid--CoA ligase [K01897; EC 6.2.1.3]
* E7746_04660: catalase [K03781; EC 1.11.1.6]
* E7746_05420: superoxide dismutase [K04564; EC 1.15.1.1]

Name of this pathway: Peroxisome - Muribaculum gordoncarteri
KEGG pathway mgod04146
Class: Cellular Processes > Transport and catabolism

Peroxisomes are essential organelles that play a key role in redox signalling and lipid homeostasis. They contribute to many crucial metabolic processes such as fatty acid oxidation, biosynthesis of ether lipids and free radical detoxification. The biogenesis of peroxisomes starts with the early peroxins PEX3, PEX16 and PEX19 and proceeds via several steps. The import of membrane proteins into peroxisomes needs PEX19 for recognition, targeting and insertion via docking at PEX3. Matrix proteins in the cytosol are recognized by peroxisomal targeting signals (PTS) and transported to the docking complex at the peroxisomal membrane. Peroxisomes' deficiencies lead to severe and often fatal inherited peroxisomal disorders (PD). PDs are usually classified in two groups. The first group is disorders of peroxisome biogenesis which include Zellweger syndrome, and the second group is single peroxisomal enzyme deficiencies.
